Organism: Thauera humireducens. Proteins placed by automatic annotation (unreviewed entries).

Sub-pathway: (S)-ureidoglycolate from allantoate (aminidohydrolase route)
Step 1 of 1: allantoicase (EC 3.5.3.4). Genes: alc (AC731_008360, A0A127K4S4)
  allantoate + H2O = (S)-ureidoglycolate + urea [RHEA:11016]

Not placed at a step:
Member: ureidoglycolate lyase (EC 4.3.2.3). Genes: allA (AC731_008365, A0A127K4T2)
  (S)-ureidoglycolate = urea + glyoxylate [RHEA:11304]

Pathway: (S)-allantoin degradation (nitrogen metabolism) in Thauera humireducens.
